One subsystem of Path2Models BMID000000140799, a genome-scale metabolic model of Arabidopsis thaliana: 24 reactions and 8 genes.
The model assigns no subsystems; reactions are grouped by the KEGG pathway of their KEGG reaction, so a group may be only a fragment of its pathway. Arrows are two-way because the pipeline did not curate directions.

1. 3-Dehydro-6-deoxoteasterone:brassinosteroid C6-oxidase, EC 1.14.-.-
   H2O + 3-dehydroteasterone <-> 3-dehydro-6-deoxoteasterone + dioxygen  (intracellular)
   Genes: BR6OX2 [AT3G30180] or BR6OX1 [AT5G38970]

2. 22alpha-hydroxy-5alpha-campestan-3-one,NADPH:oxygen oxidoreductase (C-23-hydroxylating), EC 1.14.13.112
   H(+) + (5alpha,22S,24R)-22-hydroxyergostan-3-one + dioxygen + NADPH <-> 3-dehydro-6-deoxoteasterone + H2O + NADP(+)  (intracellular)
   Genes: CYP90D1 [AT3G13730] or ROT3 [AT4G36380]

3. 22alpha-Hydroxy-campest-4-en-3-one,NADPH:steroid 5alpha-reductase, EC 1.3.1.-, 1.3.99.-
   H(+) + (22α)-hydroxy-campest-4-en-3-one + NADPH <-> (5alpha,22S,24R)-22-hydroxyergostan-3-one + NADP(+)  (intracellular)
   Genes: DET2 [AT2G38050]

4. 5alpha-Campestan-3-one,NADPH:brassinosteroid C22alpha-hydroxylase, EC 1.14.13.-
   H(+) + (5α)-campestan-3-one + dioxygen + NADPH <-> (5alpha,22S,24R)-22-hydroxyergostan-3-one + H2O + NADP(+)  (intracellular)
   Genes: DWF4 [AT3G50660]

5. Campest-4-en-3-one,NADPH:steroid 5alpha-reductase, EC 1.3.1.-, 1.3.99.-
   H(+) + campest-4-en-3-one + NADPH <-> (5α)-campestan-3-one + NADP(+)  (intracellular)
   Genes: DET2 [AT2G38050]

6. Campesterol,NADPH:brassinosteroid C22alpha-hydroxylase, EC 1.14.13.-
   H2O + NADP(+) + 6-deoxocathasterone <-> H(+) + campestanol + dioxygen + NADPH  (intracellular)
   Genes: DWF4 [AT3G50660]

7. 6-Deoxocastasterone:brassinosteroid C6-oxidase, EC 1.14.-.-
   H2O + 6α-hydroxy-castasterone <-> 2 H(+) + dioxygen + 6-deoxocastasterone  (intracellular)
   Genes: BR6OX2 [AT3G30180] or BR6OX1 [AT5G38970]

8. 6-Deoxotyphasterol:brassinosteroid C6-oxidase, EC 1.14.-.-
   H2O + typhasterol <-> 6-deoxotyphasterol + dioxygen  (intracellular)
   Genes: BR6OX2 [AT3G30180] or BR6OX1 [AT5G38970]

9. 3-epi-6-deoxocathasterone,NADPH:oxygen oxidoreductase (C-23-hydroxylating), EC 1.14.13.-, 1.14.13.112
   H2O + 6-deoxotyphasterol + NADP(+) <-> H(+) + 3-epi-6-deoxocathasterone + dioxygen + NADPH  (intracellular)
   Genes: CYP90D1 [AT3G13730] or ROT3 [AT4G36380]

10. 6-Deoxoteasterone:brassinosteroid C6-oxidase, EC 1.14.-.-
   H2O + teasterone <-> 6-deoxoteasterone + dioxygen  (intracellular)
   Genes: BR6OX1 [AT5G38970]

11. 6-Deoxocathasterone:brassinosteroid C23alpha-hydroxylase, EC 1.14.-.-
   H2O + 6-deoxoteasterone <-> 2 H(+) + dioxygen + 6-deoxocathasterone  (intracellular)
   Genes: CYP90D1 [AT3G13730] or ROT3 [AT4G36380]

12. 6-Deoxo-cathasterone:brassinosteroid C23alpha-hydroxylase, EC 1.14.-.-
   H2O + teasterone + an oxidized electron acceptor <-> AH2 + dioxygen + cathasterone  (intracellular)
   Genes: CYP90D1 [AT3G13730] or ROT3 [AT4G36380]

13. 6-Oxocampestanol,NADPH:brassinosteroid C22alpha-hydroxylase, EC 1.14.13.-
   H2O + NADP(+) + cathasterone <-> H(+) + dioxygen + 6-oxocampestanol + NADPH  (intracellular)
   Genes: DWF4 [AT3G50660]

14. Campest-4-en-3-one,NADPH:brassinosteroid C22alpha-hydroxylase, EC 1.14.13.-
   H2O + (22α)-hydroxy-campest-4-en-3-one + NADP(+) <-> H(+) + campest-4-en-3-one + dioxygen + NADPH  (intracellular)
   Genes: DWF4 [AT3G50660]

15. Campesterol,NADPH:brassinosteroid C22alpha-hydroxylase, EC 1.14.13.-
   H2O + (22α)-hydroxy-campesterol + NADP(+) <-> H(+) + campesterol + dioxygen + NADPH  (intracellular)
   Genes: DWF4 [AT3G50660]

16. typhasterol,reduced-flavoprotein:oxygen oxidoreductase (lactone-forming), EC 1.14.14.-
   7-oxatyphasterol + H2O + an oxidized flavoprotein <-> a reduced flavoprotein + typhasterol + dioxygen  (intracellular)
   Genes: BR6OX2 [AT3G30180]

17. teasterone,reduced-flavoprotein:oxygen oxidoreductase (lactone-forming), EC 1.14.14.-
   7-oxateasterone + H2O + an oxidized flavoprotein <-> a reduced flavoprotein + teasterone + dioxygen  (intracellular)
   Genes: BR6OX2 [AT3G30180]

18. 22alpha-hydroxy-campesterol,NADPH:oxygen oxidoreductase (C-23-hydroxylating), EC 1.14.13.-, 1.14.13.112
   H2O + NADP(+) + (22R,23R)-22,23-dihydroxycampesterol <-> H(+) + (22α)-hydroxy-campesterol + dioxygen + NADPH  (intracellular)
   Genes: CYP90D1 [AT3G13730] or ROT3 [AT4G36380]

19. 22alpha-Hydroxy-campesterol:3-oxosteroid Delta5-Delta4-isomerase,NAD+ 3-oxidoreductase
   2 H(+) + (22α)-hydroxy-campest-4-en-3-one <-> (22α)-hydroxy-campesterol  (intracellular)
   Genes: CPD [AT5G05690]

20. 22alpha-hydroxy-campest-4-en-3-one,NADPH:oxygen oxidoreductase (C-23-hydroxylating), EC 1.14.13.-, 1.14.13.112
   H2O + NADP(+) + (22R,23R)-22,23-dihydroxy-campest-4-en-3-one <-> H(+) + (22α)-hydroxy-campest-4-en-3-one + dioxygen + NADPH  (intracellular)
   Genes: CYP90D1 [AT3G13730] or ROT3 [AT4G36380]

21. R07471, EC 1.14.-.-
   brassinolide <-> castasterone  (intracellular)
   Genes: BR6OX2 [AT3G30180]

22. R07451, EC 1.14.-.-
   2 H(+) + castasterone <-> 6α-hydroxy-castasterone  (intracellular)
   Genes: BR6OX2 [AT3G30180] or BR6OX1 [AT5G38970]

23. R09761, EC 1.14.-.-
   26-hydroxycastasterone <-> castasterone  (intracellular)
   Genes: BAS1 [AT2G26710]

24. R09762, EC 1.14.-.-
   brassinolide <-> 26-hydroxybrassinolide  (intracellular)
   Genes: BAS1 [AT2G26710]

Genes: DET2, BR6OX2, BR6OX1, CYP90D1, ROT3, DWF4, CPD, BAS1

Subsystem: Brassinosteroid biosynthesis